Dimethylallyl diphosphate biosynthesis in Rugamonas fusca

Class: Isoprenoid biosynthesis. Proteins placed by automatic annotation (unreviewed entries).

Sub-pathway: dimethylallyl diphosphate from (2E)-4-hydroxy-3-methylbutenyl diphosphate
Step 1 of 1: 4-hydroxy-3-methylbut-2-enyl diphosphate reductase (EC 1.17.7.4). Genes: ispH (H3H36_08725, A0A7W2EGP2)
  isopentenyl diphosphate + 2 oxidized [2Fe-2S]-[ferredoxin] + H2O = (2E)-4-hydroxy-3-methylbut-2-enyl diphosphate + 2 reduced [2Fe-2S]-[ferredoxin] + 2 H(+) [RHEA:24488]
  dimethylallyl diphosphate + 2 oxidized [2Fe-2S]-[ferredoxin] + H2O = (2E)-4-hydroxy-3-methylbut-2-enyl diphosphate + 2 reduced [2Fe-2S]-[ferredoxin] + 2 H(+) [RHEA:24825]
